urate conversion to allantoin I in Hapterophycus canaliculatus
Subsystem of phaeogem Hapterophycus canaliculatus MALE, a genome-scale metabolic model of Hapterophycus canaliculatus. It holds 3 reactions and 7 genes.

reaction | equation | compartment | EC | gene rule | PMID
Urate:oxygen oxidoreductase | urate + dioxygen + H2O -> (S)-5-hydroxyisourate + hydrogen peroxide | cytosol | - | (H_canaliculatus_M_contigs61172_1_1 and H_canaliculatus_M_contigs29224_1_1 and H_canaliculatus_M_contigs2205_1_1) or (H_canaliculatus_M_contigs20517_1_1) | -
5-Hydroxyisourate amidohydrolase | (S)-5-hydroxyisourate + H2O -> (S)-2-oxo-4-hydroxy-4-carboxy-5-ureidoimidazoline + H+ | cytosol | - | (H_canaliculatus_M_contigs58983_1_1 and H_canaliculatus_M_contigs14872_1_1) or (H_canaliculatus_M_contigs14994_1_1) or (H_canaliculatus_M_contigs58983_1_1) | -
rxn04456 | H+ + (S)-2-oxo-4-hydroxy-4-carboxy-5-ureidoimidazoline -> (S)-(+)-allantoin + CO2 | cytosol | - | (H_canaliculatus_M_contigs58983_1_1 and H_canaliculatus_M_contigs14872_1_1) or (H_canaliculatus_M_contigs14994_1_1) | -

Genes: H_canaliculatus_M_contigs58983_1_1, H_canaliculatus_M_contigs14872_1_1, H_canaliculatus_M_contigs14994_1_1, H_canaliculatus_M_contigs61172_1_1, H_canaliculatus_M_contigs29224_1_1, H_canaliculatus_M_contigs2205_1_1, H_canaliculatus_M_contigs20517_1_1